DUMP biosynthesis in Bifidobacterium stellenboschense

Class: Pyrimidine metabolism. Proteins placed by automatic annotation (unreviewed entries).

Sub-pathway: dUMP from dCTP
Step 1 of 1: dCTP deaminase (dUMP-forming) (EC 3.5.4.30). Genes: dcd (BSTEL_1042, A0A087E105)
  dCTP + 2 H2O = dUMP + NH4(+) + diphosphate [RHEA:19205]

Sub-pathway: dUMP from dCTP (dUTP route)
Step 2 of 2: dUTP diphosphatase (EC 3.6.1.23). Genes: dut (BSTEL_1287, A0A087DGG7)
  dUTP + H2O = dUMP + diphosphate + H(+) [RHEA:10248]
